A KEGG organism pathway
Organism: Methylococcus geothermalis (Prokaryotes > Bacteria > other Gammaproteobacteria > Methylococcus)
Genes are placed on KEGG's reference pathway by orthology. The organism may not use every step.

Reaction sequence 1:
1) Sulfate <=> Adenylyl sulfate. ATP + Sulfate <=> Diphosphate + Adenylyl sulfate (R00529, EC 2.7.7.4). Catalysed by sulfate adenylyltransferase subunit 1: cysN (GNH96_00265), cysN (GNH96_05345); sulfate adenylyltransferase subunit 2: cysD (GNH96_00270).
2) Adenylyl sulfate => 3'-Phosphoadenylyl sulfate. ATP + Adenylyl sulfate <=> ADP + 3'-Phosphoadenylyl sulfate (R00509, EC 2.7.1.25). Catalysed by adenylylsulfate kinase: cysC (GNH96_06360), cysC (GNH96_12215).
3) 3'-Phosphoadenylyl sulfate => Sulfite. Thioredoxin + 3'-Phosphoadenylyl sulfate <=> Thioredoxin disulfide + Sulfite + Adenosine 3',5'-bisphosphate (R02021, EC 1.8.4.8). Catalysed by phosphoadenosine phosphosulfate reductase: GNH96_05585.
4) Sulfite <=> Hydrogen sulfide. Hydrogen sulfide + 3 NADP+ + 3 H2O <=> Sulfite + 3 NADPH + 3 H+ (R00858, EC 1.8.1.2). Catalysed by sulfite reductase (NADPH) flavoprotein alpha-component: GNH96_01225; sulfite reductase (NADPH) hemoprotein beta-component: GNH96_06850.

Reaction sequence 2:
1) L-Serine => O-Acetyl-L-serine. L-Serine + Acetyl-CoA <=> O-Acetyl-L-serine + CoA (R00586, EC 2.3.1.30). Catalysed by serine O-acetyltransferase: cysE (GNH96_00180), GNH96_06115, cysE (GNH96_10110), GNH96_10690, GNH96_12175.
2) O-Acetyl-L-serine + Hydrogen sulfide => L-Cysteine. O-Acetyl-L-serine + Hydrogen sulfide <=> L-Cysteine + Acetate (R00897, EC 2.5.1.47). Catalysed by cysteine synthase: cysK (GNH96_12885).

Further reactions:
Thiosulfate => Sulfate. Thiosulfate + 5 H2O + 8 Ferricytochrome c <=> 2 Sulfate + 8 Ferrocytochrome c + 10 H+ (R10151). Catalysed by sulfane dehydrogenase subunit SoxC: soxC (GNH96_09150); sulfur-oxidizing protein SoxY: GNH96_01880, GNH96_07210; sulfur-oxidizing protein SoxZ: soxZ (GNH96_07205); S-disulfanyl-L-cysteine oxidoreductase SoxD: GNH96_09145.
Hydrogen sulfide => Sulfur. Hydrogen sulfide + 2 Ferricytochrome c <=> Sulfur + 2 Ferrocytochrome c + 2 H+ (R09499, EC 1.8.2.3). Catalysed by sulfide dehydrogenase [flavocytochrome c] flavoprotein chain: GNH96_09675; cytochrome subunit of sulfide dehydrogenase: GNH96_09680.
3'-Phosphoadenylyl sulfate => Adenylyl sulfate. 3'-Phosphoadenylyl sulfate + H2O <=> Adenylyl sulfate + Orthophosphate (R00508, EC 3.1.3.7). Catalysed by 3'(2'), 5'-bisphosphate nucleotidase: cysQ (GNH96_03235).
O-Succinyl-L-homoserine + Hydrogen sulfide => Succinate + L-Homocysteine. O-Succinyl-L-homoserine + Hydrogen sulfide <=> L-Homocysteine + Succinate (R01288, EC 2.5.1.-). Catalysed by O-succinylhomoserine sulfhydrylase: GNH96_05485.
Hydrogen sulfide => Polysulfide. n Hydrogen sulfide + n Quinone <=> Polysulfide + n Hydroquinone (R10152, EC 1.8.5.4). Catalysed by sulfide:quinone oxidoreductase: GNH96_06560.
Methanethiol => Hydrogen sulfide. Methanethiol + Oxygen + H2O <=> Hydrogen sulfide + Formaldehyde + Hydrogen peroxide (R01851, EC 1.8.3.4). Catalysed by methanethiol oxidase: GNH96_01790.
Thiosulfate => Sulfite. Thiosulfate + Cyanide ion <=> Sulfite + Thiocyanate (R01931, EC 2.8.1.1). Catalysed by thiosulfate/3-mercaptopyruvate sulfurtransferase: sseA (GNH96_07565).
L-Homoserine => O-Succinyl-L-homoserine. Succinyl-CoA + L-Homoserine <=> CoA + O-Succinyl-L-homoserine (R01777, EC 2.3.1.46). Catalysed by homoserine O-succinyltransferase/O-acetyltransferase: GNH96_13105.
Methanesulfonic acid => Sulfite. Methanesulfonic acid + NADH + H+ + Oxygen <=> Formaldehyde + NAD+ + Sulfite + H2O (R09513, EC 1.14.13.111). Catalysed by toluene monooxygenase system ferredoxin subunit: GNH96_03875, GNH96_15290.

Other genes on the map:
GNH96_05365: sulfate ABC transporter substrate-binding protein [K23163]
cysT (GNH96_12095): sulfate ABC transporter permease subunit CysT [K02046]
cysW (GNH96_12100): sulfate ABC transporter permease subunit CysW [K02047]
cysA (GNH96_12105): sulfate ABC transporter ATP-binding protein [K02045; EC 7.3.2.3]

Compounds on the reference map, across all species:
Acetate; Succinate; 3'-Phosphoadenylyl sulfate; Adenosine 3',5'-bisphosphate; Sulfate; L-Serine; Acetaldehyde; Sulfur; Sulfite; L-Cysteine; L-Homocysteine; Adenylyl sulfate; Taurine; L-Homoserine; Hydrogen sulfide; Thiosulfate; Methanethiol; Dimethyl sulfide; O-Acetyl-L-serine; O-Succinyl-L-homoserine; Trithionate; Tetrathionate; 2-(Methylthio)ethanesulfonate; S,S-Dimethyl-beta-propiothetin; 3-(Methylthio)propanoate; Dimethyl sulfone; Dimethyl sulfoxide; Methanesulfonic acid; Alkanesulfonate; S-Sulfanylglutathione; Polysulfide; 3-(Methylthio)propanoyl-CoA; 3-(Methylthio)acryloyl-CoA; Protein-trisulfide

Name of this pathway: Sulfur metabolism - Methylococcus geothermalis
KEGG pathway metu00920
Class: Metabolism > Energy metabolism

Sulfur is an essential element for life and the metabolism of organic sulfur compounds plays an important role in the global sulfur cycle. Sulfur occurs in various oxidation states ranging from +6 in sulfate to -2 in sulfide (H2S). Sulfate reduction can occur in both an energy consuming assimilatory pathway and an energy producing dissimilatory pathway. The assimilatory pathway, which is found in a wide range of organisms, produces reduced sulfur compounds for the biosynthesis of S-containing amino acids and does not lead to direct excretion of sulfide. In the dissimilatory pathway, which is restricted to obligatory anaerobic bacterial and archaeal lineages, sulfate (or sulfur) is the terminal electron acceptor of the respiratory chain producing large quantities of inorganic sulfide. Both pathways start from the activation of sulfate by reaction with ATP to form adenylyl sulfate (APS). In the assimilatory pathway APS is converted to 3'-phosphoadenylyl sulfate (PAPS) and then reduced to sulfite, and sulfite is further reduced to sulfide by the assimilatory sulfite reductase. In the dissimilatory pathway APS is directly reduced to sulfite, and sulfite is further reduced to sulfide by the dissimilatory sulfite reductase. The capacity for oxidation of sulfur is quite widespread among bacteria and archaea, comprising phototrophs and chemolithoautotrophs. The SOX (sulfur-oxidation) system is a well-known sulfur oxidation pathway and is found in both photosynthetic and non-photosynthetic sulfur-oxidizing bacteria. Green sulfur bacteria and purple sulfur bacteria carry out anoxygenic photosynthesis with reduced sulfur compounds such as sulfide and elemental sulfur, as well as thiosulfate (in some species with the SOX system), as the electron donor for photoautotrophic growth. In some chemolithoautotrophic sulfur oxidizers (such as Thiobacillus denitrificans), it has been suggested that dissimilatory sulfur reduction enzymes operate in the reverse direction, forming a sulfur oxidation pathway from sulfite to APS and then to sulfate.

Modules complete in this genome:
Cysteine biosynthesis, serine => cysteine (M00021)
Assimilatory sulfate reduction, sulfate => H2S (M00176)
Sulfide oxidation, sulfide => sulfur (M00985)

Related pathways:
Glycine, serine and threonine metabolism; Cysteine and methionine metabolism; Methane metabolism; Other carbon fixation pathways
